Organism: Oropetium thomaeum
Source: MapMan bin assignment (PLAZA 5.0)

Genes assigned to this bin (1):
- Ot_Chr4_g19717

MapMan bin: RNA processing > pre-mRNA splicing > spliceosome-associated non-snRNP MOS4-associated complex (MAC) > associated components > component MAC7
Identifier: 16.2.5.2.3
Parent bin: RNA processing > pre-mRNA splicing > spliceosome-associated non-snRNP MOS4-associated complex (MAC) > associated components
